Bacterial cellulose biosynthesis in Abyssibacter profundi

Class: Glycan metabolism. Proteins placed by automatic annotation (unreviewed entries).

Member: cellulose synthase (UDP-forming) (EC 2.4.1.12). Genes: bcsA (DEH80_05505, A0A363UN89)
  [(1->4)-beta-D-glucosyl](n) + UDP-alpha-D-glucose = [(1->4)-beta-D-glucosyl](n+1) + UDP + H(+) [RHEA:19929]
Other members. Genes: DEH80_05515 (A0A363UNB4)
